Organism: Loktanella salsilacus. Proteins placed by automatic annotation (unreviewed entries).

Sub-pathway: L-homocysteine from O-succinyl-L-homoserine
Step 1 of 1. Genes: metZ (SAMN04488004_110107, A0A1I4FUY6)
  O-succinyl-L-homoserine + hydrogen sulfide = L-homocysteine + succinate [RHEA:27826]

Sub-pathway: L-homoserine from L-aspartate
Step 1 of 3: aspartate kinase (EC 2.7.2.4). Genes: SAMN04488004_103164 (A0A1I4D662)
  L-aspartate + ATP = 4-phospho-L-aspartate + ADP [RHEA:23776]
Step 2 of 3: aspartate-semialdehyde dehydrogenase (EC 1.2.1.11). Genes: asd (SAMN04488004_105128, A0A1I4E077)
  L-aspartate 4-semialdehyde + phosphate + NADP(+) = 4-phospho-L-aspartate + NADPH + H(+) [RHEA:24284]

Sub-pathway: O-acetyl-L-homoserine from L-homoserine
Step 1 of 1: homoserine O-acetyltransferase (EC 2.3.1.31). Genes: metAA (SAMN04488004_106223, A0A1I4EG96)
  L-homoserine + acetyl-CoA = O-acetyl-L-homoserine + CoA [RHEA:13701]

Not placed at a step:
Other members. Genes: SAMN04488004_1225 (A0A1I4I3R3)

Pathway: L-methionine biosynthesis via de novo pathway (amino-acid biosynthesis) in Loktanella salsilacus.
